Organism: Prasinoderma coloniale
Source: MapMan bin assignment (PLAZA 5.0)

ALA-ALIS flippase complex (7):
PRCOL_00000284, PRCOL_00000294, PRCOL_00001194, PRCOL_00001843, PRCOL_00002495, PRCOL_00005060, PRCOL_00005664

Scramblase (1):
PRCOL_00006278

MapMan bin: Lipid metabolism > lipid trafficking > endoplasmic reticulum-plastid lipid transfer > phospholipid transverse translocation
Identifier: 5.8.2.1
Parent bin: Lipid metabolism > lipid trafficking > endoplasmic reticulum-plastid lipid transfer
Child terms with annotated genes: Lipid metabolism > lipid trafficking > endoplasmic reticulum-plastid lipid transfer > phospholipid transverse translocation > ALA-ALIS flippase complex (7); Lipid metabolism > lipid trafficking > endoplasmic reticulum-plastid lipid transfer > phospholipid transverse translocation > phospholipid scramblase (1)
